Organism: Brachionus calyciflorus. Proteins placed by automatic annotation (unreviewed entries).

Sub-pathway: S-adenosyl-L-methionine from L-methionine
Step 1 of 1: methionine adenosyltransferase (EC 2.5.1.6). Genes: OXX778_LOCUS3585 (A0A813P1Y6), OXX778_LOCUS17394 (A0A814I6R9), OXX778_LOCUS18061 (A0A814J9E8)
  L-methionine + ATP + H2O = S-adenosyl-L-methionine + phosphate + diphosphate [RHEA:21080]

Not placed at a step:
Other members. Genes: OXX778_LOCUS1132 (A0A813M952)

Pathway: S-adenosyl-L-methionine biosynthesis (amino-acid biosynthesis) in Brachionus calyciflorus.
